A KEGG organism pathway
Organism: Pseudomonadaceae bacterium T75 (Prokaryotes > Bacteria > other Gammaproteobacteria > unclassified Pseudomonadaceae)
Projected from a reference pathway through KEGG orthologs, so not all of it need apply to this organism.

Reactions:
Daidzin => Daidzein. Daidzin + H2O <=> Daidzein + beta-D-Glucose (R13051, EC 3.2.1.21). Catalysed by beta-glucosidase: bglX (OS670_20300).
Genistin => Genistein. Genistin + H2O <=> Genistein + beta-D-Glucose (R13052, EC 3.2.1.21). Catalysed by beta-glucosidase: bglX.
Isoquercitrin => Quercetin. Isoquercitrin + H2O <=> Quercetin + beta-D-Glucose (R13065, EC 3.2.1.21). Catalysed by beta-glucosidase: bglX.
Naringenin 7-O-beta-D-glucoside => Naringenin. Naringenin 7-O-beta-D-glucoside + H2O <=> Naringenin + beta-D-Glucose (R13081, EC 3.2.1.21). Catalysed by beta-glucosidase: bglX.

This pathway is Degradation of flavonoids - Pseudomonadaceae bacterium T75.
KEGG pathway pbau00946
Class: Metabolism > Biosynthesis of other secondary metabolites
